Sulfur metabolism - Sinomonas atrocyanea
KEGG pathway satk00920
Organism: Sinomonas atrocyanea (Prokaryotes > Bacteria > Actinomycetota > Sinomonas)
The steps and any description are KEGG's general ones. This genome's genes are matched to them by orthology.
Class: Metabolism > Energy metabolism

Cysteine biosynthesis, serine => cysteine (module M00021, complete in this genome)
1. L-Serine => O-Acetyl-L-serine. L-Serine + Acetyl-CoA <=> O-Acetyl-L-serine + CoA (R00586, EC 2.3.1.30). Catalysed by serine O-acetyltransferase: SA2016_2367.
2. O-Acetyl-L-serine + Hydrogen sulfide => L-Cysteine. O-Acetyl-L-serine + Hydrogen sulfide <=> L-Cysteine + Acetate (R00897, EC 2.5.1.47). Catalysed by cysteine synthase: SA2016_2366.

Assimilatory sulfate reduction, sulfate => H2S (module M00176, partly present)
1. Sulfate <=> Adenylyl sulfate. ATP + Sulfate <=> Diphosphate + Adenylyl sulfate (R00529, EC 2.7.7.4). Catalysed by sulfate adenylyltransferase subunit 1: SA2016_3152; sulfate adenylyltransferase subunit 2: SA2016_3153.
2. Adenylyl sulfate => 3'-Phosphoadenylyl sulfate. Reaction R00509. No gene is listed for this step.
3. 3'-Phosphoadenylyl sulfate => Sulfite. Thioredoxin + 3'-Phosphoadenylyl sulfate <=> Thioredoxin disulfide + Sulfite + Adenosine 3',5'-bisphosphate (R02021, EC 1.8.4.8). Catalysed by phosphoadenosine phosphosulfate reductase: SA2016_3154.
4. Sulfite <=> Hydrogen sulfide. Hydrogen sulfide + 6 Oxidized ferredoxin + 3 H2O <=> Sulfite + 6 Reduced ferredoxin + 6 H+ (R00859, EC 1.8.7.1). Catalysed by sulfite reductase (ferredoxin): SA2016_3155.

Further reactions
* O-Succinyl-L-homoserine + Hydrogen sulfide => Succinate + L-Homocysteine. O-Succinyl-L-homoserine + Hydrogen sulfide <=> L-Homocysteine + Succinate (R01288, EC 2.5.1.48, 2.5.1.-). Catalysed by cystathionine gamma-synthase: SA2016_0770, SA2016_3102; O-succinylhomoserine sulfhydrylase: SA2016_3404.
* Thiosulfate => Sulfite. Thiosulfate + Cyanide ion <=> Sulfite + Thiocyanate (R01931, EC 2.8.1.1). Catalysed by thiosulfate/3-mercaptopyruvate sulfurtransferase: SA2016_1902, SA2016_2558.
* L-Homoserine => O-Succinyl-L-homoserine. Succinyl-CoA + L-Homoserine <=> CoA + O-Succinyl-L-homoserine (R01777, EC 2.3.1.46). Catalysed by homoserine O-acetyltransferase/O-succinyltransferase: SA2016_1582.
* Alkanesulfonate => Sulfite. Alkanesulfonate + Reduced FMN + Oxygen <=> Aldehyde + FMN + Sulfite + H2O (R07210, EC 1.14.14.5). Catalysed by FMN reductase: SA2016_4037.
* Dimethyl sulfone => Methanesulfonic acid. Dimethyl sulfone + 2 Reduced FMN + 2 Oxygen <=> Methanesulfonic acid + Formaldehyde + 2 FMN + 2 H2O (R10203, EC 1.14.14.35). Catalysed by dimethylsulfone monooxygenase: SA2016_0494.
* Methanesulfonic acid => Sulfite. Methanesulfonic acid + Reduced FMN + Oxygen <=> FMN + Sulfite + H2O + Formaldehyde (R10206, EC 1.14.14.34, 1.14.14.5). Catalysed by FMN reductase: SA2016_4037.

Other genes on the map
* SA2016_3148: Putative aliphatic sulfonate ABC transporter substrate-binding protein [K15553]
* SA2016_3420: ABC transporter substrate-binding protein [K15553]
* SA2016_3146: ABC-type nitrate/sulfonate/bicarbonate transport system, permease component [K15554]
* SA2016_3421: ABC transporter permease [K15554]
* SA2016_3147: sulfate ABC transporter ATP-binding protein [K15555; EC 7.6.2.14]
* SA2016_3422: mannosyltransferase [K15555; EC 7.6.2.14]

Modules complete in this genome
* Cysteine biosynthesis, serine => cysteine (M00021)
